Glycolate biosynthesis in Proteus columbae

Class: Organic acid metabolism. Proteins placed by automatic annotation (unreviewed entries).

Sub-pathway: glycolate from 2-phosphoglycolate
Step 1 of 1: phosphoglycolate phosphatase (EC 3.1.3.18). Genes: F1325_18720 (A0A6I7DDV9)
  2-phosphoglycolate + H2O = glycolate + phosphate [RHEA:14369]
